Protein homeostasis > ubiquitin-proteasome system > ubiquitin-fold protein deconjugation > SUMO deconjugation
Eucalyptus grandis, MapMan bin assignment (PLAZA 5.0)

Identifier: 19.2.3.2
Parent bin: Protein homeostasis > ubiquitin-proteasome system > ubiquitin-fold protein deconjugation
Child terms with annotated genes: Protein homeostasis > ubiquitin-proteasome system > ubiquitin-fold protein deconjugation > SUMO deconjugation > protease (ELS) (2); Protein homeostasis > ubiquitin-proteasome system > ubiquitin-fold protein deconjugation > SUMO deconjugation > protease (SPF) (1); Protein homeostasis > ubiquitin-proteasome system > ubiquitin-fold protein deconjugation > SUMO deconjugation > protease (OTS) (1); Protein homeostasis > ubiquitin-proteasome system > ubiquitin-fold protein deconjugation > SUMO deconjugation > protease (FUG) (1); Protein homeostasis > ubiquitin-proteasome system > ubiquitin-fold protein deconjugation > SUMO deconjugation > peptidase (DeSI) (2)

Protein homeostasis > ubiquitin-proteasome system > ubiquitin-fold protein deconjugation > SUMO deconjugation > protease (ELS) (2):
Eucgr.H03388 LOC104428466

Protein homeostasis > ubiquitin-proteasome system > ubiquitin-fold protein deconjugation > SUMO deconjugation > protease (SPF) (1):
- LOC104449180 (probable ubiquitin-like-specific protease 2B)

Protein homeostasis > ubiquitin-proteasome system > ubiquitin-fold protein deconjugation > SUMO deconjugation > protease (OTS) (1):
LOC104414228

Protein homeostasis > ubiquitin-proteasome system > ubiquitin-fold protein deconjugation > SUMO deconjugation > protease (FUG) (1):
- LOC104416910 (probable ubiquitin-like-specific protease 2A)

Protein homeostasis > ubiquitin-proteasome system > ubiquitin-fold protein deconjugation > SUMO deconjugation > peptidase (DeSI) (2):
- LOC104425740 (hypothetical protein)
- LOC104425745 (desumoylating isopeptidase 1)
